A KEGG organism pathway
Organism: Mycolicibacterium insubricum (Prokaryotes > Bacteria > Actinomycetota > Mycolicibacterium)
Derived from the reference map by orthology, which does not show that the pathway is active here.

## Genes
- MINS_t00170: tRNA-Met [K14230]
- MINS_t00200: tRNA-Met [K14230]
- MINS_t00350: tRNA-Met [K14230]
- dnaK (MINS_09500): chaperone protein DnaK [K04043]
- groL (MINS_10730): 60 kDa chaperonin [K04077; EC 5.6.1.7]
- groL2 (MINS_14840): 60 kDa chaperonin 2 [K04077; EC 5.6.1.7]

This pathway is Integrated stress response (ISR) signaling pathway - Mycolicibacterium insubricum.
KEGG pathway mij04156
Class: Cellular Processes > Cell growth and death
